Riboflavin biosynthesis in Caulochytrium protostelioides

Class: Cofactor biosynthesis. Proteins placed by automatic annotation (unreviewed entries).

Sub-pathway: 2-hydroxy-3-oxobutyl phosphate from D-ribulose 5-phosphate
Step 1 of 1: 3,4-dihydroxy-2-butanone-4-phosphate synthase (EC 4.1.99.12). Genes: CXG81DRAFT_29822 (A0A4P9X7D4)
  D-ribulose 5-phosphate = (2S)-2-hydroxy-3-oxobutyl phosphate + formate + H(+) [RHEA:18457]

Sub-pathway: riboflavin from 2-hydroxy-3-oxobutyl phosphate and 5-amino-6-(D-ribitylamino)uracil
Step 1 of 2: 6,7-dimethyl-8-ribityllumazine synthase (EC 2.5.1.78). Genes: CXG81DRAFT_29801 (A0A4P9X7J2)
  (2S)-2-hydroxy-3-oxobutyl phosphate + 5-amino-6-(D-ribitylamino)uracil = 6,7-dimethyl-8-(1-D-ribityl)lumazine + phosphate + 2 H2O + H(+) [RHEA:26152]
